1-deoxy-D-xylulose 5-phosphate biosynthesis in Butyricicoccus pullicaecorum 1.2

Class: Metabolic intermediate biosynthesis. Proteins placed by automatic annotation (unreviewed entries).

Sub-pathway: 1-deoxy-D-xylulose 5-phosphate from D-glyceraldehyde 3-phosphate and pyruvate
Step 1 of 1: 1-deoxy-D-xylulose-5-phosphate synthase (EC 2.2.1.7). Genes: dxs (HMPREF1526_00621, R8W5F9)
  D-glyceraldehyde 3-phosphate + pyruvate + H(+) = 1-deoxy-D-xylulose 5-phosphate + CO2 [RHEA:12605]
